1,6-anhydro-N-acetylmuramate degradation in Aliishimia ponticola

Class: Amino-sugar metabolism. Proteins placed by automatic annotation (unreviewed entries).

Member: anhydro-N-acetylmuramic acid kinase (EC 2.7.1.170). Genes: anmK (E4Z66_04600, A0A4S4NGR7)
  1,6-anhydro-N-acetyl-beta-muramate + ATP + H2O = N-acetyl-D-muramate 6-phosphate + ADP + H(+) [RHEA:24952]
